AGORA2 Candidatus Saccharimonas aalborgensis: Terpenoid backbone biosynthesis
Organism: Candidatus Saccharimonas aalborgensis
9 reactions.

reaction | equation | compartment | EC | gene rule | PMID
1-deoxy-D-xylulose 5-phosphate synthase | Glyceraldehyde 3-phosphate + proton + Pyruvate → Carbon dioxide + 1-deoxy-D-xylulose 5-phosphate | cytosol | 4.1.3.37 | - | -
1-deoxy-D-xylulose reductoisomerase | 1-deoxy-D-xylulose 5-phosphate + proton + Nicotinamide adenine dinucleotide phosphate - reduced → 2-C-methyl-D-erythritol 4-phosphate + Nicotinamide adenine dinucleotide phosphate | cytosol | 1.1.1.267 | - | -
2-C-methyl-D-erythritol 4-phosphate cytidylyltransferase | 2-C-methyl-D-erythritol 4-phosphate + CTP + proton → 4-(cytidine 5-diphospho)-2-C-methyl-D-erythritol + Diphosphate | cytosol | 2.7.7.60 | - | -
4-(cytidine 5-diphospho)-2-C-methyl-D-erythritol kinase | 4-(cytidine 5-diphospho)-2-C-methyl-D-erythritol + ATP → 2-phospho-4-(cytidine 5-diphospho)-2-C-methyl-D-erythritol + ADP + proton | cytosol | 2.7.1.148 | - | -
2-C-methyl-D-erythritol 2,4-cyclodiphosphate synthase | 2-phospho-4-(cytidine 5-diphospho)-2-C-methyl-D-erythritol → 2-C-methyl-D-erythritol 2,4-cyclodiphosphate + CMP | cytosol | 4.6.1.12 | - | -
2C-methyl-D-erythritol 2,4 cyclodiphosphate dehydratase | 2-C-methyl-D-erythritol 2,4-cyclodiphosphate + Nicotinamide adenine dinucleotide - reduced → 1-hydroxy-2-methyl-2-(E)-butenyl 4-diphosphate + Water + Nicotinamide adenine dinucleotide | cytosol | 1.17.7.1 | - | -
1-hydroxy-2-methyl-2-(E)-butenyl 4-diphosphate reductase (dmpp) | 1-hydroxy-2-methyl-2-(E)-butenyl 4-diphosphate + proton + Nicotinamide adenine dinucleotide - reduced → Dimethylallyl diphosphate + Water + Nicotinamide adenine dinucleotide | cytosol | 1.17.1.2 | - | -
prenyl transferase | Farnesyl diphosphate + 4 Isopentenyl diphosphate → all-trans-Heptaprenyl diphosphate + 4 Diphosphate | cytosol | 2.5.1.30 | - | -
all-trans-Heptaprenyltransferase | all-trans-Heptaprenyl diphosphate + Isopentenyl diphosphate → all-trans-Octaprenyl diphosphate + Diphosphate | cytosol | 2.5.1.90 | - | -